A KEGG organism pathway
Organism: Sturnira hondurensis (Eukaryotes > Animals > Mammals > Chiroptera)
Genes are placed on KEGG's reference pathway by orthology. The organism may not use every step.

## Interactions and regulation (reference wiring, genes placed by orthology)
  Key: -> activation, -| inhibition, => induced expression, =| repressed expression, --- binding, -+- dissociation, ..> indirect effect, -/- lost interaction, ... state change.
  TP53 -> SCO2 (indirect effect)
  SIRT6 -| MYC; HIF1A
  KIT group (KIT, RET, EGFR, ERBB2, NTRK3, PDGFRA, PDGFRB, FGFR1, FGFR2, FGFR3, FLT3) -> HRAS/KRAS/NRAS (indirect effect)
  HRAS/KRAS/NRAS -> RAF1
  RAF1 -> MAP2K1/MAP2K2 (phosphorylation)
  MAP2K1/MAP2K2 -> MAPK3/MAPK1 (phosphorylation)
  MAPK3/MAPK1 -> MYC (phosphorylation)
  MYC => GLS2/GLS; SLC1A5; SLC2A2; SLC2A1; HK1 group (HK1, HKDC1, HK3, HK2); PGAM2/PGAM1; PKM/118984120 [PK]; LDHB group (LDHB, LDHA, 118978744 [LDH], 118983082 [LDH], 118985857 [LDH], 118992470 [LDH], 119000583 [LDH])
  TP53 -/- SCO2
  TP53 -/- G6PD; SLC2A1/SLC2A2
  SIRT6 -/- MYC; HIF1A
  HIF1A => SLC2A1; HK1 group; PGAM2/PGAM1; LDHB group; PKM/118984120 [PK]; PFKP/PFKM/PFKL; PDK1
  EGFR -> PIK3CD group (PIK3CD, PIK3CB, PIK3R2, PIK3R3, PIK3R1, 118995662 [PIK3CA_B_D]) (indirect effect)
  PIK3CD group -> AKT2/AKT1/AKT3 (indirect effect)
  AKT2/AKT1/AKT3 -> MTOR (indirect effect)
  MTOR -> HIF1A; SLC7A5 (indirect effect)
  ERBB2 -> PIK3CD group (indirect effect)
  TP53 -/- TIGAR; PTEN
  PDK1 -| PDHA2/PDHA1/PDHB

## Genes
  LDHB (118978428): L-lactate dehydrogenase B chain [K00016; EC 1.1.1.27]
  118978744: LOW QUALITY PROTEIN: L-lactate dehydrogenase B chain-like [K00016; EC 1.1.1.27]
  LDHA (118983081): L-lactate dehydrogenase A chain-like isoform X1 [K00016; EC 1.1.1.27]
  118983082: L-lactate dehydrogenase C chain [K00016; EC 1.1.1.27]
  118985857: L-lactate dehydrogenase A-like 6A [K00016; EC 1.1.1.27]
  118992470: L-lactate dehydrogenase A-like 6A [K00016; EC 1.1.1.27]
  119000583: LOW QUALITY PROTEIN: L-lactate dehydrogenase A chain-like [K00016; EC 1.1.1.27]
  IDH1 (118975742): isocitrate dehydrogenase [NADP] cytoplasmic [K00031; EC 1.1.1.42]
  IDH2 (118991961): isocitrate dehydrogenase [NADP], mitochondrial [K00031; EC 1.1.1.42]
  G6PD (118994323): glucose-6-phosphate 1-dehydrogenase [K00036; EC 1.1.1.49, 1.1.1.363]
  PDHA2 (118987076): pyruvate dehydrogenase E1 component subunit alpha, testis-specific form, mitochondrial isoform X1 [K00161; EC 1.2.4.1]
  PDHA1 (118987203): pyruvate dehydrogenase E1 component subunit alpha, somatic form, mitochondrial [K00161; EC 1.2.4.1]
  PDHB (118983387): pyruvate dehydrogenase E1 component subunit beta, mitochondrial [K00162; EC 1.2.4.1]
  HK1 (118975417): hexokinase-1 isoform X1 [K00844; EC 2.7.1.1]
  HKDC1 (118975418): hexokinase HKDC1 [K00844; EC 2.7.1.1]
  HK3 (118999734): hexokinase-3 isoform X1 [K00844; EC 2.7.1.1]
  HK2 (119000113): hexokinase-2 [K00844; EC 2.7.1.1]
  PFKP (118977087): ATP-dependent 6-phosphofructokinase, platelet type [K00850; EC 2.7.1.11]
  PFKM (118997453): ATP-dependent 6-phosphofructokinase, muscle type isoform X1 [K00850; EC 2.7.1.11]
  PFKL (119000270): ATP-dependent 6-phosphofructokinase, liver type [K00850; EC 2.7.1.11]
  118984120: pyruvate kinase PKM [K00873; EC 2.7.1.40]
  PKM (118987787): pyruvate kinase PKM isoform X1 [K00873; EC 2.7.1.40]
  PIK3CD (118986375): phosphatidylinositol 4,5-bisphosphate 3-kinase catalytic subunit delta isoform isoform X1 [K00922; EC 2.7.1.153]
  118995662: phosphatidylinositol-4,5-bisphosphate 3-kinase catalytic subunit alpha/beta/delta [K00922; EC 2.7.1.153]
  PIK3CB (118997522): phosphatidylinositol 4,5-bisphosphate 3-kinase catalytic subunit beta isoform isoform X1 [K00922; EC 2.7.1.153]
  PTEN (118988011): phosphatidylinositol 3,4,5-trisphosphate 3-phosphatase and dual-specificity protein phosphatase PTEN [K01110; EC 3.1.3.16, 3.1.3.48, 3.1.3.67]
  GLS2 (118975880): glutaminase liver isoform, mitochondrial isoform X1 [K01425; EC 3.5.1.2]
  GLS (118985300): glutaminase kidney isoform, mitochondrial isoform X1 [K01425; EC 3.5.1.2]
  PGAM2 (118983456): phosphoglycerate mutase 2 [K01834; EC 5.4.2.11]
  PGAM1 (118990284): phosphoglycerate mutase 1 [K01834; EC 5.4.2.11]
  PIK3R2 (118975178): phosphatidylinositol 3-kinase regulatory subunit beta [K02649]
  PIK3R3 (118982454): phosphatidylinositol 3-kinase regulatory subunit gamma isoform X1 [K02649]
  PIK3R1 (118998595): phosphatidylinositol 3-kinase regulatory subunit alpha isoform X1 [K02649]
  HRAS (118982230): GTPase HRas isoform X1 [K02833]
  EGFR (118983507): epidermal growth factor receptor isoform X1 [K04361; EC 2.7.10.1]
  FGFR1 (118993177): fibroblast growth factor receptor 1 isoform X1 [K04362; EC 2.7.10.1]
  PDGFRA (118978642): platelet-derived growth factor receptor alpha isoform X1 [K04363; EC 2.7.10.1]
  RAF1 (118990300): RAF proto-oncogene serine/threonine-protein kinase [K04366; EC 2.7.11.1]
  MAP2K1 (118992336): dual specificity mitogen-activated protein kinase kinase 1 [K04368; EC 2.7.12.2]
  MAP2K2 (118984505): dual specificity mitogen-activated protein kinase kinase 2 isoform X1 [K04369; EC 2.7.12.2]
  MAPK3 (119000423): mitogen-activated protein kinase 3 [K04371; EC 2.7.11.24]
  MAPK1 (119001903): mitogen-activated protein kinase 1 [K04371; EC 2.7.11.24]
  MYC (118988677): myc proto-oncogene protein isoform X1 [K04377]
  TP53 (118974748): cellular tumor antigen p53 [K04451]
  AKT2 (118988089): RAC-beta serine/threonine-protein kinase [K04456; EC 2.7.11.1]
  AKT1 (118988441): RAC-alpha serine/threonine-protein kinase [K04456; EC 2.7.11.1]
  AKT3 (119003271): RAC-gamma serine/threonine-protein kinase [K04456; EC 2.7.11.1]
  ERBB2 (118978214): receptor tyrosine-protein kinase erbB-2 isoform X1 [K05083; EC 2.7.10.1]
  PDGFRB (118986157): platelet-derived growth factor receptor beta [K05089; EC 2.7.10.1]
  KIT (118978582): mast/stem cell growth factor receptor Kit isoform X1 [K05091; EC 2.7.10.1]
  FLT3 (118995806): receptor-type tyrosine-protein kinase FLT3 [K05092; EC 2.7.10.1]
  FGFR2 (118996291): fibroblast growth factor receptor 2 isoform X1 [K05093; EC 2.7.10.1]
  FGFR3 (118987768): fibroblast growth factor receptor 3 isoform X1 [K05094; EC 2.7.10.1]
  NTRK3 (118991988): NT-3 growth factor receptor isoform X1 [K05101; EC 2.7.10.1]
  RET (118981054): proto-oncogene tyrosine-protein kinase receptor Ret isoform X1 [K05126; EC 2.7.10.1]
  SLC1A5 (118996024): neutral amino acid transporter B(0) isoform X1 [K05616]
  MTOR (118986352): serine/threonine-protein kinase mTOR [K07203; EC 2.7.11.1]
  SLC2A1 (118977686): solute carrier family 2, facilitated glucose transporter member 1 [K07299]
  SLC2A2 (118987406): solute carrier family 2, facilitated glucose transporter member 2 isoform X1 [K07593]
  KRAS (118978497): GTPase KRas isoform X1 [K07827]
  NRAS (118981977): GTPase NRas [K07828]
  SLC16A3 (118999380): monocarboxylate transporter 4 isoform X1 [K08180]
  HIF1A (118976966): hypoxia-inducible factor 1-alpha [K08268]
  SIRT3 (118974905): NAD-dependent protein deacetylase sirtuin-3, mitochondrial isoform X1 [K11413; EC 2.3.1.286]
  SIRT6 (118984507): NAD-dependent protein deacetylase sirtuin-6 isoform X1 [K11416; EC 2.3.1.286]
  PDK1 (118985702): pyruvate dehydrogenase (acetyl-transferring) kinase isozyme 1, mitochondrial isoform X1 [K12077; EC 2.7.11.2]
  GCK (118983459): hexokinase-4 isoform X1 [K12407; EC 2.7.1.2]
  SLC7A5 (118982984): large neutral amino acids transporter small subunit 1 [K13780]
  TIGAR (118999951): fructose-2,6-bisphosphatase TIGAR [K14634; EC 3.1.3.46]
  SCO2 (118988800): protein SCO2 [K23755]

The pathway described above: Central carbon metabolism in cancer - Sturnira hondurensis
KEGG pathway shon05230
Class: Human Diseases > Cancer: overview
